A KEGG organism pathway
Organism: Pandoraea commovens (Prokaryotes > Bacteria > Betaproteobacteria > Pandoraea)
The steps and any description are KEGG's general ones. This genome's genes are matched to them by orthology.

## Reaction sequence 1
(1) Phosphoenolpyruvate + CO2 => Oxaloacetate. Orthophosphate + Oxaloacetate <=> H2O + Phosphoenolpyruvate + CO2 (R00345, EC 4.1.1.31). Catalysed by phosphoenolpyruvate carboxylase: ppc (NTU39_07510).
(2) Oxaloacetate => (S)-Malate. (S)-Malate + NAD+ <=> Oxaloacetate + NADH + H+ (R00342, EC 1.1.1.37). Catalysed by malate dehydrogenase: NTU39_10530.

## Reaction sequence 2 (genes listed for only part of it)
(1) CO2 + D-Ribulose 1,5-bisphosphate => 3-Phospho-D-glycerate. Reaction R00024. No gene is listed for this step.
(2) 3-Phospho-D-glycerate => 3-Phospho-D-glyceroyl phosphate. ATP + 3-Phospho-D-glycerate <=> ADP + 3-Phospho-D-glyceroyl phosphate (R01512, EC 2.7.2.3). Catalysed by phosphoglycerate kinase: NTU39_19810.
(3) 3-Phospho-D-glyceroyl phosphate => D-Glyceraldehyde 3-phosphate. D-Glyceraldehyde 3-phosphate + Orthophosphate + NAD+ <=> 3-Phospho-D-glyceroyl phosphate + NADH + H+ (R01061, EC 1.2.1.12). Catalysed by glyceraldehyde 3-phosphate dehydrogenase (phosphorylating): gap (NTU39_23550).
(4) D-Glyceraldehyde 3-phosphate <=> Glycerone phosphate (R01015, EC 5.3.1.1). Catalysed by triosephosphate isomerase (TIM): tpiA (NTU39_10265).
(5) D-Glyceraldehyde 3-phosphate + Glycerone phosphate => D-Fructose 1,6-bisphosphate. D-Fructose 1,6-bisphosphate <=> Glycerone phosphate + D-Glyceraldehyde 3-phosphate (R01068, EC 4.1.2.13). Catalysed by fructose-bisphosphate aldolase, class II: fba (NTU39_19800).
(6) D-Fructose 1,6-bisphosphate => D-Fructose 6-phosphate. D-Fructose 1,6-bisphosphate + H2O <=> D-Fructose 6-phosphate + Orthophosphate (R00762, EC 3.1.3.11). Catalysed by fructose-1,6-bisphosphatase I: NTU39_18665.
(7) D-Fructose 6-phosphate + D-Glyceraldehyde 3-phosphate <=> D-Erythrose 4-phosphate + D-Xylulose 5-phosphate (R01067, EC 2.2.1.1). Catalysed by transketolase: tkt (NTU39_13360), NTU39_23150, tkt (NTU39_23555).
(8) D-Erythrose 4-phosphate + Glycerone phosphate => Sedoheptulose 1,7-bisphosphate. Sedoheptulose 1,7-bisphosphate <=> Glycerone phosphate + D-Erythrose 4-phosphate (R01829, EC 4.1.2.13). Catalysed by fructose-bisphosphate aldolase, class II: fba.
(9) From the product of step 7: D-Erythrose 4-phosphate + D-Fructose 6-phosphate => Sedoheptulose 7-phosphate + D-Glyceraldehyde 3-phosphate. Sedoheptulose 7-phosphate + D-Glyceraldehyde 3-phosphate <=> D-Erythrose 4-phosphate + D-Fructose 6-phosphate (R08575, EC 2.2.1.2). Catalysed by transaldolase: tal (NTU39_11565), tal (NTU39_13340).
(10) From the product of step 8: Sedoheptulose 1,7-bisphosphate => Sedoheptulose 7-phosphate. Reaction R01845. No gene is listed for this step.
(11) Sedoheptulose 7-phosphate + D-Glyceraldehyde 3-phosphate <=> D-Ribose 5-phosphate + D-Xylulose 5-phosphate (R01641, EC 2.2.1.1). Catalysed by transketolase: tkt, NTU39_23150.
(12) D-Ribose 5-phosphate <=> D-Ribulose 5-phosphate (R01056, EC 5.3.1.6). Catalysed by ribose 5-phosphate isomerase A: rpiA (NTU39_11570).
(13) From the product of step 11: D-Xylulose 5-phosphate => D-Ribulose 5-phosphate. D-Ribulose 5-phosphate <=> D-Xylulose 5-phosphate (R01529, EC 5.1.3.1). Catalysed by ribulose-phosphate 3-epimerase: rpe (NTU39_24075).
(14) D-Ribulose 5-phosphate => D-Ribulose 1,5-bisphosphate. Reaction R01523. No gene is listed for this step.

## Further reactions
  (S)-Malate <=> Pyruvate + CO2. (S)-Malate + NADP+ <=> Pyruvate + CO2 + NADPH + H+ (R00216, EC 1.1.1.40). Catalysed by malate dehydrogenase (oxaloacetate-decarboxylating)(NADP+): NTU39_20820, NTU39_23595, NTU39_25495.

Name of this pathway: Carbon fixation in photosynthetic organisms - Pandoraea commovens
KEGG pathway pcom00710
Class: Metabolism > Energy metabolism

## Modules complete in this genome
  CAM (Crassulacean acid metabolism), dark (M00168)
